EMBL GEMs Desulfotomaculum acetoxidans DSM 771: Fatty acid activation
Organism: Desulfotomaculum acetoxidans DSM 771
3 reactions and 1 gene.
The model file names no subsystems; reactions are grouped by the subsystem or pathway that their identifiers have in BiGG, VMH, KEGG or MetaCyc, so a group may be only a fragment of its pathway.

- ATP + CoA + Hexadecanoate (n-C16:0) -> AMP + Palmitoyl-CoA (n-C16:0CoA) + Diphosphate in the cytosol. Fatty acid  CoA ligase  hexadecanoate (EC 6.2.1.3), encoded by WP_083773366.1.
- ATP + CoA + Hexadecenoate (n-C16:1) -> AMP + Hexadecenoyl-CoA (n-C16:1CoA) + Diphosphate in the cytosol. Fatty acid  CoA ligase  hexadecenoate, encoded by WP_083773366.1.
- ATP + CoA + Octadecenoate (n-C18:1) -> AMP + Octadecenoyl-CoA (n-C18:1CoA) + Diphosphate in the cytosol. Fatty acid  CoA ligase  octadecenoate, encoded by WP_083773366.1.